MapMan bin: RNA processing > pre-mRNA splicing > U2-type-intron-specific major spliceosome > U2 small nuclear ribonucleoprotein particle (snRNP) > splicing factor 3B complex
Species: Petunia axillaris
Database: MapMan bin assignment (PLAZA 5.0)
Identifier: 16.2.1.2.4
Parent bin: RNA processing > pre-mRNA splicing > U2-type-intron-specific major spliceosome > U2 small nuclear ribonucleoprotein particle (snRNP)
Child terms with annotated genes: RNA processing > pre-mRNA splicing > U2-type-intron-specific major spliceosome > U2 small nuclear ribonucleoprotein particle (snRNP) > splicing factor 3B complex > component SF3B1 (1); RNA processing > pre-mRNA splicing > U2-type-intron-specific major spliceosome > U2 small nuclear ribonucleoprotein particle (snRNP) > splicing factor 3B complex > component SF3B2 (5); RNA processing > pre-mRNA splicing > U2-type-intron-specific major spliceosome > U2 small nuclear ribonucleoprotein particle (snRNP) > splicing factor 3B complex > component SF3B3 (1); RNA processing > pre-mRNA splicing > U2-type-intron-specific major spliceosome > U2 small nuclear ribonucleoprotein particle (snRNP) > splicing factor 3B complex > component SF3B4 (1); RNA processing > pre-mRNA splicing > U2-type-intron-specific major spliceosome > U2 small nuclear ribonucleoprotein particle (snRNP) > splicing factor 3B complex > component SF3B5 (1); RNA processing > pre-mRNA splicing > U2-type-intron-specific major spliceosome > U2 small nuclear ribonucleoprotein particle (snRNP) > splicing factor 3B complex > component SF3B6 (1)

RNA processing > pre-mRNA splicing > U2-type-intron-specific major spliceosome > U2 small nuclear ribonucleoprotein particle (snRNP) > splicing factor 3B complex > component SF3B1 (1):
Peaxi162Scf00153g00138

RNA processing > pre-mRNA splicing > U2-type-intron-specific major spliceosome > U2 small nuclear ribonucleoprotein particle (snRNP) > splicing factor 3B complex > component SF3B2 (5):
Peaxi162Scf00535g00054, Peaxi162Scf00535g00058, Peaxi162Scf01021g00126, Peaxi162Scf01163g00119, Peaxi162Scf22083g00001

RNA processing > pre-mRNA splicing > U2-type-intron-specific major spliceosome > U2 small nuclear ribonucleoprotein particle (snRNP) > splicing factor 3B complex > component SF3B3 (1):
Peaxi162Scf00060g00511

RNA processing > pre-mRNA splicing > U2-type-intron-specific major spliceosome > U2 small nuclear ribonucleoprotein particle (snRNP) > splicing factor 3B complex > component SF3B4 (1):
Peaxi162Scf00759g00212

RNA processing > pre-mRNA splicing > U2-type-intron-specific major spliceosome > U2 small nuclear ribonucleoprotein particle (snRNP) > splicing factor 3B complex > component SF3B5 (1):
Peaxi162Scf00681g00334

RNA processing > pre-mRNA splicing > U2-type-intron-specific major spliceosome > U2 small nuclear ribonucleoprotein particle (snRNP) > splicing factor 3B complex > component SF3B6 (1):
Peaxi162Scf00021g02522
